Organism: Arabidopsis thaliana
Source: MapMan bin assignment (PLAZA 5.0)

V-type ATPase complex (30):
- AT1G05780 (Vacuolar ATPase assembly integral membrane protein VMA21-like domain-containing protein)
- AT2G16510 (ATPase, F0/V0 complex, subunit C protein)
- AT2G25610 (ATPase, F0/V0 complex, subunit C protein)
- AT2G31710 (Vacuolar ATPase assembly integral membrane protein VMA21-like domain-containing protein)
- AT3G28710 (ATPase, V0/A0 complex, subunit C/D)
- AT3G28715 (ATPase, V0/A0 complex, subunit C/D)
- AT3G42050 (vacuolar ATP synthase subunit H family protein)
- AT3G58730 (vacuolar ATP synthase subunit D (VATD) / V-ATPase D subunit / vacuolar proton pump D subunit (VATPD))
- AT4G02620 (vacuolar ATPase subunit F family protein)
- AT4G26710 (ATPase, V0 complex, subunit E)
- AT4G32530 (ATPase, F0/V0 complex, subunit C protein)
- AT5G55290 (ATPase, V0 complex, subunit E)
- AVA-P1 (ATPase, F0/V0 complex, subunit C protein)
- AVA-P2 (ATPase, F0/V0 complex, subunit C protein)
- AVA-P4 (vacuolar H+-pumping ATPase 16 kDa proteolipid subunit 4)
- DET3 (vacuolar ATP synthase subunit C (VATC) / V-ATPase C subunit / vacuolar proton pump C subunit (DET3))
- TUF (vacuolar ATP synthase subunit E1)
- VAB1 (ATPase, V1 complex, subunit B protein)
- VAB2 (ATPase, V1 complex, subunit B protein)
- VAB3 (ATPase, V1 complex, subunit B protein)
- VAG2 (vacuolar ATP synthase subunit G2)
- VATG3 (vacuolar ATP synthase G3)
- VHA-A (vacuolar ATP synthase subunit A)
- VHA-A1 (vacuolar proton ATPase A1)
- VHA-A2 (vacuolar proton ATPase A2)
- VHA-A3 (vacuolar proton ATPase A3)
- VHA-C3 (vacuolar-type H[+]-ATPase C3)
- VHA-E2 (vacuolar H+-ATPase subunit E isoform 2)
- VHA-E3 (vacuolar H+-ATPase subunit E isoform 3)
- VMA10 (vacuolar membrane ATPase 10)

P-type ATPase superfamily (53):
ACA.l ACA1 ACA10 ACA11 ACA2 ACA4 ACA7 ACA8 ACA9 AHA10 ALA1 ALA2 ALA3 ALIS1 ALIS5 AT1G16360 AT1G17500 AT1G26130 AT1G54280 AT1G54320 AT1G68710 AT1G72700 AT3G13900 AT3G22910 AT3G25610
AT3G27870 AT3G63380 AT4G11730 AT5G46150 AT5G53010 ECA1 ECA2 ECA3 ECA4 HA1 HA11 HA2 HA3 HA4 HA5 HA6 HA7 HA8 HA9 HMA1 HMA2 HMA3 HMA4 HMA5 PAA1
PAA2 PDR2 RAN1

ABC superfamily (101):
- ABCG32 (pleiotropic drug resistance 4)
- ABCB26 (transporter associated with antigen processing protein 1)
- ABCC7 (multidrug resistance-associated protein 7)
- ABCG23 (ABC-2 type transporter family protein)
- ABCG6 (ABC-2 type transporter family protein)
- ABCB19 (ATP binding cassette subfamily B19)
- ABCG38 (pleiotropic drug resistance 10)
- ABCC11 (multidrug resistance-associated protein 12)
- ABCG1 (ABC-2 type transporter family protein)
- ABCG11 (white-brown complex-like protein)
- ABCB7 (P-glycoprotein 7)
- ABCA3 (ABC2 homolog 2)
- ABCG33 (pleiotropic drug resistance 5)
- ABCG26 (ABC-2 type transporter family protein)
- ABCC14 (multidrug resistance-associated protein 10)
- ABCB28 (non-intrinsic ABC protein 8)
- ABCB23 (ABC transporter of the mitochondrion 1)
- ABCG25 (ATP-binding cassette family G25)
- ABCC1 (multidrug resistance-associated protein 1)
- ABCG40 (pleiotropic drug resistance 12)
- ABCG35 (pleiotropic drug resistance 7)
- ABCA7 (ABC2 homolog 6)
- NAP12 (non-intrinsic ABC protein 12)
- ABCG20 (ABC-2 type transporter family protein)
- PEN3
- ABCG19 (white-brown complex homolog 19)
- ABCG21 (ABC-2 type transporter family protein)
- ABCG18 (ABC-2 type transporter family protein)
- ABCB9 (P-glycoprotein 9)
- ABCA9 (ABC2 homolog 11)
- ABCC6 (multidrug resistance-associated protein 8)
- ABCG5 (ABC-2 type transporter family protein)
- ABCC3 (multidrug resistance-associated protein 3)
- ABCA10 (ABC2 homolog 14)
- ABCG42 (ABC-2 and Plant PDR ABC-type transporter family protein)
- ABCB17 (P-glycoprotein 17)
- PGP10 (P-glycoprotein 10)
- ABCG43 (ABC-2 and Plant PDR ABC-type transporter family protein)
- ABCG12 (ABC-2 type transporter family protein)
- ABCG14 (ATP-binding cassette 14)
- ABCG9 (ABC-2 type transporter family protein)
- ABCG34 (pleiotropic drug resistance 6)
- ABCB2 (P-glycoprotein 2)
- ABCB3 (P-glycoprotein 3)
- ABCC13 (multidrug resistance-associated protein 11)
- ABCG27 (ABC transporter G family member 27)
- ABCG3 (ABC-2 type transporter family protein)
- ABCC8 (multidrug resistance-associated protein 6)
- ABCA11 (ABC2 homolog 15)
- ABCB1 (ATP binding cassette subfamily B1)
- ABCG41 (pleiotropic drug resistance 13)
- ABCB11 (P-glycoprotein 11)
- ABCB15 (ABC transporter family protein)
- ABCB25 (ABC transporter of the mitochondrion 3)
- ABCB20 (P-glycoprotein 20)
- ABCG7 (ABC-2 type transporter family protein)
- ABCA6 (ABC2 homolog 5)
- ABCA1 (ATP-binding cassette A1)
- ABCB18 (P-glycoprotein 18)
- ABCG37 (pleiotropic drug resistance 9)
- ABCG39 (pleiotropic drug resistance 11)
- ABCG2 (ABC-2 type transporter family protein)
- ABCG10 (ABC-2 type transporter family protein)
- ABCA8 (ABC2 homolog 7)
- ABCD1 (peroxisomal ABC transporter 1)
- ABCB24 (ABC transporter of the mitochondrion 2)
- ABCA2 (ATP-binding cassette A2)
- ABCC9 (multidrug resistance-associated protein 9)
- ABCB16 (P-glycoprotein 16)
- ABCC12 (multidrug resistance-associated protein 13)
- ABCG17 (ABC-2 type transporter family protein)
- ABCA12 (ABC2 homolog 16)
- ABCG13 (ABC-2 type transporter family protein)
- ABCG24 (P-loop containing nucleoside triphosphate hydrolases superfamily protein)
- ABCC10 (multidrug resistance-associated protein 14)
- ABCG28 (ABC transporter family protein)
- ABCB12 (P-glycoprotein 12)
- ABCB27 (transporter associated with antigen processing protein 2)
- ABCG8 (ABC-2 type transporter family protein)
- ABCC2 (multidrug resistance-associated protein 2)
- ABCB13 (P-glycoprotein 13)
- ABCG29 (pleiotropic drug resistance 1)
- ABCA4 (ATP binding cassette subfamily A4)
- ABCG22 (ABC-2 type transporter family protein)
- ABCG31 (pleiotropic drug resistance 3)
- ABCC5 (multidrug resistance-associated protein 5)
- ABCC15 (multidrug resistance-associated protein 15)
- ABCD2 (ABC transporter family protein)
- ABCG30 (pleiotropic drug resistance 2)
- ABCC4 (multidrug resistance-associated protein 4)
- ABCB29 (ABC2 homolog 12)
- ABCB6 (P-glycoprotein 6)
- ABCB4 (ATP binding cassette subfamily B4)
- ABCB5 (P-glycoprotein 5)
- ABCB22 (ABC transporter family protein)
- ABCB14 (P-glycoprotein 14)
- ABCA5 (ABC2 homolog 4)
- ABCG16 (ABC-2 type transporter family protein)
- ABCG4 (ABC-2 type transporter family protein)
- ABCG15 (ABC-2 type transporter family protein)
- ABCB21 (P-glycoprotein 21)

VHP PPase family (3):
AVP1, VHP2;2, VP2

MapMan bin: Solute transport > primary active transport
Identifier: 24.1
Parent bin: Solute transport
Child terms with annotated genes: Solute transport > primary active transport > V-type ATPase complex (30); Solute transport > primary active transport > P-type ATPase superfamily (53); Solute transport > primary active transport > ABC superfamily (101); Solute transport > primary active transport > VHP PPase family (3)
